Organism: Plasmodium falciparum

Inferred computationally, by protein orthology, from the curated human pathway; names of forms and residue numbers follow that pathway's proteins.

Steps in order:

1. depalmitoylated eNOS translocates from plasma membrane
myristoylated eNOS dimer [cytosol] → myristoylated eNOS dimer [Golgi membrane]
Where:
  myristoylated eNOS dimer = complex of 2 MyrG-NOS3 (PF3D7_0923200), 2 ferroheme, 2 FAD(3-), 2 BH4, Zn2+, 2 FMN
  MyrG-NOS3 (PF3D7_0923200): with N-myristoylglycine at 2
  ferroheme = ferroheme b(2-)
  BH4 = sapropterin
Evidence (PubMed): 10559837
Next: step 2

2. Palmitoylation of eNOS
MyrG-NOS3 (PF3D7_0923200) [cytosol] + 2 PALM-CoA [cytosol] → 2 CoA-SH [cytosol] + 2xPalmC-MyrG-NOS3 (PF3D7_0923200) [Golgi membrane]
Enzyme or catalyst: Homologues of ZDHHC21 [Golgi membrane], protein-cysteine S-palmitoyltransferase activity (EC 2.3.1.225)
Where:
  PALM-CoA = palmitoyl-CoA(4-)
  CoA-SH = coenzyme A(4-)
  2xPalmC-MyrG-NOS3 (PF3D7_0923200): with S-palmitoyl-L-cysteine at 15, S-palmitoyl-L-cysteine at 26, N-myristoylglycine at 2
  Homologues of ZDHHC21 = any of ZDHHC21 (PF3D7_0609800), ZDHHC21 (PF3D7_0215900), ZDHHC21 (PF3D7_1322500), ZDHHC21 (PF3D7_1115900)
Evidence (PubMed): 16864653, 8692835, 8626455
Next: step 3

3. eNOS translocation from Golgi to Caveolae
2 2xPalmC-MyrG-NOS3 (PF3D7_0923200) [Golgi membrane] → palmitoylated, myristoylated eNOS dimer [plasma membrane]
Where:
  palmitoylated, myristoylated eNOS dimer = complex of 2 ferroheme, 2 FAD(3-), Zn2+, 2 FMN, 2 2xPalmC-MyrG-NOS3 (PF3D7_0923200)
Evidence (PubMed): 11208594, 16722822

Participating genes (5): PF3D7_0215900, PF3D7_0609800, PF3D7_0923200, PF3D7_1115900, PF3D7_1322500

These steps make up the pathway: eNOS activation
Reactome R-PFA-203615; GO: nitric oxide metabolic process (GO:0046209)

Parent pathway: Metabolism of nitric oxide: NOS3 activation and regulation

Evidence (PubMed): 12482742, 10551886, 11208594, 16722822